A KEGG organism pathway
Organism: Uncinocarpus reesii (Eukaryotes > Fungi > Ascomycetes > Eurotiomycetes)
The steps and any description are KEGG's general ones. This genome's genes are matched to them by orthology.

## Interactions and regulation (reference wiring, genes placed by orthology)
  UREG_05643 [SEC13]/UREG_06441 [SEC31] binds UREG_06707 [SEC23]/UREG_05431 [SEC24]/UREG_06860 [SEC24] and UREG_06646 [SAR1].
  UREG_01545 [ERO1LB] activates UREG_05680 [PDIA1] group (UREG_05680 [PDIA1], UREG_05040 [PDIA6], UREG_06694 [PDIA6], UREG_02222 [EPS1]).
  UREG_07109 [BCAP31] binds UREG_04191 [SEC61A]/UREG_06640 [SEC61B]/UREG_00440 [SEC61G].
  UREG_03868 [NSFL1C] binds UREG_04902 [VCP].
  UREG_06756 [NPLOC4] binds UREG_04902 [VCP] and UREG_04136 [UFD1].

## Genes
  UREG_04191: preprotein translocase, SecY subunit [K10956]
  UREG_06640: hypothetical protein [K09481]
  UREG_00440: translocase SEC61 complex gamma subunit [K07342]
  UREG_06422: hypothetical protein [K12275]
  UREG_07125: hypothetical protein [K09540]
  UREG_00963: similar to oligosaccharyltransferase alpha subunit [K12666]
  UREG_02474: hypothetical protein [K12667]
  UREG_01822: similar to oligosaccharyltransferase [K12668]
  UREG_05679: hypothetical protein [K12669]
  UREG_03741: hypothetical protein [K12670]
  UREG_04707: hypothetical protein [K00730]
  UREG_01512: oligosaccharyl transferase STT3 subunit [K07151; EC 2.4.99.18]
  UREG_03540: similar to glucosidase I [K01228; EC 3.2.1.106]
  UREG_07090: hypothetical protein [K09486]
  UREG_01160: heat shock protein 70 [K09490; EC 5.6.1.10]
  UREG_06977: chaperone DnaJ [K09523]
  UREG_00828: hypothetical protein [K14002]
  UREG_03877: similar to glucosidase II alpha subunit [K05546; EC 3.2.1.207]
  UREG_01625: G19P1 protein [K08288]
  UREG_00619: calnexin [K08054]
  UREG_04850: similar to class I alpha-mannosidase [K01230; EC 3.2.1.113]
  UREG_04973: hypothetical protein [K01230; EC 3.2.1.113]
  UREG_05468: similar to class I alpha-mannosidase 1A [K01230; EC 3.2.1.113]
  UREG_07143: mannosyl-oligosaccharide 1,2-alpha-mannosidase [K01230; EC 3.2.1.113]
  UREG_07868: mannosyl-oligosaccharide 1,2-alpha-mannosidase [K23741; EC 3.2.1.209]
  UREG_06327: hypothetical protein [K10082]
  UREG_04867: hypothetical protein [K10080]
  UREG_06646: GTP-binding protein sarA [K07953; EC 3.6.5.-]
  UREG_05643: protein transport protein SEC13 [K14004]
  UREG_06441: Sec31 protein [K14005]
  UREG_06707: 60S ribosomal protein L12 [K14006]
  UREG_05431: SEC24 protein [K14007]
  UREG_06860: hypothetical protein [K14007]
  UREG_06813: hypothetical protein [K11718; EC 2.4.1.-]
  UREG_05680: protein disulfide-isomerase [K09580; EC 5.3.4.1]
  UREG_05040: protein disulfide-isomerase tigA [K09584; EC 5.3.4.1]
  UREG_06694: hypothetical protein [K09584; EC 5.3.4.1]
  UREG_02222: hypothetical protein [K13996; EC 5.3.4.1]
  UREG_01545: endoplasmic oxidoreductin 1 [K10976; EC 1.8.4.-]
  UREG_01523: hypothetical protein [K10088]
  UREG_07109: hypothetical protein [K14009]
  UREG_03501: hypothetical protein [K13989]
  UREG_03868: hypothetical protein [K14012]
  UREG_04902: cell division cycle protein 48 [K13525]
  UREG_06756: protein NPL4 [K14015]
  UREG_04136: hypothetical protein [K14016]
  UREG_01466: heat shock protein SSB1 [K03283]
  UREG_03219: heat shock 70 kDa protein [K03283]
  UREG_04814: hypothetical protein [K09503]
  UREG_06662: similar to chaperone regulator [K09503]
  UREG_01906: hypothetical protein [K09518]
  UREG_01901: heat shock protein 82 [K04079]
  UREG_03046: hypothetical protein [K09562]
  UREG_06972: hypothetical protein [K13719; EC 3.1.2.-]
  UREG_03660: hypothetical protein [K14018]
  UREG_04179: UV excision repair protein Rad23 [K10839]
  UREG_03499: deubiquitination-protection protein dph1 [K04523]
  UREG_02343: Png1p protein [K01456; EC 3.5.1.52]
  UREG_01907: hypothetical protein [K10597; EC 2.3.2.27]
  UREG_00217: eukaryotic translation initiation factor 2 alpha subunit [K03237]
  UREG_06057: hypothetical protein [K08852; EC 2.7.11.1, 3.1.26.-]
  UREG_00791: hypothetical protein [K10661; EC 2.3.2.27]
  UREG_04823: hypothetical protein [K10578; EC 2.3.2.23]
  UREG_02599: ubiquitin-conjugating enzyme E2 6 [K04554; EC 2.3.2.23]
  UREG_02985: ubiquitin-conjugating enzyme E2 15 [K10575; EC 2.3.2.23]
  UREG_03793: ubiquitin-conjugating enzyme E2-18 kDa [K04555; EC 2.3.2.23]
  UREG_02267: hypothetical protein [K14022]
  UREG_01540: hypothetical protein [K10601; EC 2.3.2.27]
  UREG_07100: hypothetical protein [K14026]
  UREG_02233: hypothetical protein [K09561; EC 2.3.2.27]
  UREG_00536: ubiquitin-conjugating enzyme E2-16 kDa [K06689; EC 2.3.2.23]
  UREG_04145: RING-box protein 1 [K03868; EC 2.3.2.32]
  UREG_04186: S-phase kinase-associated protein 1A [K03094]

This pathway is Protein processing in endoplasmic reticulum - Uncinocarpus reesii.
KEGG pathway ure04141
Class: Genetic Information Processing > Folding, sorting and degradation
